EMBL GEMs Agarivorans gilvus WH0801: Threonine and Lysine Metabolism
Organism: Agarivorans gilvus WH0801
13 reactions and 19 genes.
The model file names no subsystems; reactions are grouped by the subsystem or pathway that their identifiers have in BiGG, VMH, KEGG or MetaCyc, so a group may be only a fragment of its pathway.

- L-Aspartate + ATP <=> 4-Phospho-L-aspartate + ADP in the cytosol. Aspartate kinase (EC 2.7.2.4), encoded by WP_055732340.1 or WP_055732744.1 or WP_055733381.1 or WP_055733883.1.
- L-Aspartate 4-semialdehyde + NADP+ + Phosphate <=> 4-Phospho-L-aspartate + H+ + NADPH in the cytosol. Aspartate-semialdehyde dehydrogenase (EC 1.2.1.11), encoded by WP_055732033.1 or WP_055733534.1.
- L-Allo-threonine + NADP+ <=> L-2-Amino-3-oxobutanoate + H+ + NADPH in the cytosol. L-allo-threonine dehydrogenase (EC 1.1.1.381), encoded by WP_055734465.1 or WP_055734756.1.
- L-Homoserine + NADP+ <=> L-Aspartate 4-semialdehyde + H+ + NADPH in the cytosol. Homoserine dehydrogenase (NADPH) (EC 1.1.1.3), encoded by WP_055732744.1 or WP_055733883.1.
- L-Aspartate 4-semialdehyde + Pyruvate => 2,3-Dihydrodipicolinate + H+ + 2 H2O in the cytosol. Dihydrodipicolinate synthase, encoded by WP_055731921.1 or WP_055734608.1.
- 2,3-Dihydrodipicolinate + H+ + NADPH => NADP+ + 2,3,4,5-Tetrahydrodipicolinate in the cytosol. Dihydrodipicolinate reductase (NADPH) (EC 1.3.1.26), encoded by WP_055732446.1.
- H2O + Succinyl-CoA + 2,3,4,5-Tetrahydrodipicolinate => CoA + N-Succinyl-2-L-amino-6-oxoheptanedioate in the cytosol. Tetrahydrodipicolinate succinylase (EC 2.3.1.117), encoded by WP_055734903.1.
- 2-Oxoglutarate + N-Succinyl-LL-2,6-diaminoheptanedioate <=> L-Glutamate + N-Succinyl-2-L-amino-6-oxoheptanedioate in the cytosol. Succinyldiaminopimelate transaminase (EC 2.6.1.17), encoded by WP_055732927.1 or WP_055735028.1.
- ATP + L-Homoserine => ADP + H+ + O-Phospho-L-homoserine in the cytosol. Homoserine kinase (EC 2.7.1.39), encoded by WP_055732743.1.
- H2O + O-Phospho-L-homoserine => Phosphate + L-Threonine in the cytosol. Threonine synthase (EC 4.2.3.1), encoded by WP_055732742.1.
- H2O + N-Succinyl-LL-2,6-diaminoheptanedioate => LL-2,6-Diaminoheptanedioate + Succinate in the cytosol. Succinyl-diaminopimelate desuccinylase (EC 3.5.1.18), encoded by WP_055734697.1.
- LL-2,6-Diaminoheptanedioate <=> Meso-2,6-Diaminoheptanedioate in the cytosol. Diaminopimelate epimerase (EC 5.1.1.7), encoded by WP_055733652.1.
- Meso-2,6-Diaminoheptanedioate + H+ => CO2 + L-Lysine in the cytosol. Diaminopimelate decarboxylase (EC 4.1.1.20), encoded by WP_055733651.1.